# Solute transport > carrier-mediated transport > DMT superfamily > NST-TPT group > nucleotide sugar transporter (CSTLP)

Organism: Chara braunii
Source: MapMan bin assignment (PLAZA 5.0)

Genes assigned to this bin (2):
- CBR_g32154
- CBR_g38158

Identifier: 24.2.1.1.7
Parent bin: Solute transport > carrier-mediated transport > DMT superfamily > NST-TPT group
